Pathway: Acarbose and validamycin biosynthesis - Actibacterium sp. EMB200-NS6
KEGG pathway con00525
Organism: Actibacterium sp. EMB200-NS6 (Prokaryotes > Bacteria > Alphaproteobacteria > Actibacterium)
Derived from the reference map by orthology, which does not show that the pathway is active here.
Only part of this genome's gene assignments is listed here.
Class: Metabolism > Biosynthesis of other secondary metabolites

Reactions:
* D-Glucose 1-phosphate => dTDP-glucose. dTTP + D-Glucose 1-phosphate <=> Diphosphate + dTDP-glucose (R02328, EC 2.7.7.24). Catalysed by glucose-1-phosphate thymidylyltransferase: TQ29_17150.
* dTDP-glucose => dTDP-4-oxo-6-deoxy-D-glucose. dTDP-glucose <=> dTDP-4-oxo-6-deoxy-D-glucose + H2O (R06513, EC 4.2.1.46). Catalysed by dTDP-glucose 4,6-dehydratase: TQ29_05025, TQ29_17140.
